# Plant-pathogen interaction - Henckelia pumila
KEGG pathway hpum04626
Organism: Henckelia pumila (Eukaryotes > Plants > Eudicots > African violet family)
Projected from a reference pathway through KEGG orthologs, so not all of it need apply to this organism.
Only part of this genome's gene assignments is listed here.
Class: Organismal Systems > Environmental adaptation

[Interactions and regulation (reference wiring, genes placed by orthology)]
* Key: -> activation, -| inhibition, => induced expression, =| repressed expression, --- binding, -+- dissociation, ..> indirect effect, -/- lost interaction, ... state change.
* Calcium cation -> 140887069 [CALM]/140864554 [CML]/140866512 [CML]; 140861101 [CPK] group (140861101 [CPK], 140865962 [CPK], 140867504 [CPK], 140872681 [CPK], 140873169 [CPK], 140878615 [CPK], 140879513 [CPK], 140879628 [CPK], 140880541 [CPK], 140881552 [CPK], 140882164 [CPK], 140882353 [CPK], 140882504 [CPK], 140882621 [CPK], 140883686 [CPK], 140886183 [CPK], 140886628 [CPK], 140886844 [CPK], 140887293 [CPK], 140890799 [CPK], 140891605 [CPK], 140892032 [CPK], 140894474 [CPK], 140894554 [CPK], 140894759 [CPK])
* Calcium cation -> 140875670 [MPK4]/140881684 [MPK4]; 140886352 [MPK3] group (140886352 [MPK3], 140878858 [MPK6], 140884316 [MPK6], 140885269 [MPK6]) (indirect effect)
* 140873103 [MAP2K1] -> 140875670 [MPK4]/140881684 [MPK4] (phosphorylation)
* 140873103 [MAP2K1] -> 140886352 [MPK3] group (indirect effect)
* 140892295 [MKK4_5] -> 140886352 [MPK3] group (phosphorylation)

[Genes]
* 140893626: probable cysteine protease RD19B [K01373; EC 3.4.22.41]
* 140887069: calmodulin-7 [K02183]
* 140873103: mitogen-activated protein kinase kinase 6 [K04368; EC 2.7.12.2]
* 140863124: cyclic nucleotide-gated ion channel 18 [K05391]
* 140867696: probable cyclic nucleotide-gated ion channel 14 [K05391]
* 140881858: suppressor of G2 allele of SKP1 [K12795]
* 140861101: calcium-dependent protein kinase 1-like [K13412; EC 2.7.11.1]
* 140865962: calcium-dependent protein kinase 10-like [K13412; EC 2.7.11.1]
* 140867504: CDPK-related kinase 5-like isoform X1 [K13412; EC 2.7.11.1]
* 140872681: CDPK-related kinase 6-like isoform X1 [K13412; EC 2.7.11.1]
* 140873169: CDPK-related kinase 7-like [K13412; EC 2.7.11.1]
* 140878615: calcium-dependent protein kinase 2-like [K13412; EC 2.7.11.1]
* 140879513: CDPK-related kinase 5-like [K13412; EC 2.7.11.1]
* 140879628: CDPK-related kinase 3-like isoform X1 [K13412; EC 2.7.11.1]
* 140880541: calcium-dependent protein kinase 34-like [K13412; EC 2.7.11.1]
* 140881552: calcium-dependent protein kinase 11-like [K13412; EC 2.7.11.1]
* 140882164: calcium and calcium/calmodulin-dependent serine/threonine-protein kinase-like [K13412; EC 2.7.11.1]
* 140882353: calcium-dependent protein kinase 17-like [K13412; EC 2.7.11.1]
* 140882504: calcium-dependent protein kinase 10-like isoform X1 [K13412; EC 2.7.11.1]
* 140882621: calcium-dependent protein kinase 20 [K13412; EC 2.7.11.1]
* 140883686: calcium-dependent protein kinase 8-like [K13412; EC 2.7.11.1]
* 140886183: calcium-dependent protein kinase 8-like [K13412; EC 2.7.11.1]
* 140886628: calcium-dependent protein kinase 2-like [K13412; EC 2.7.11.1]
* 140886844: calcium-dependent protein kinase 9-like [K13412; EC 2.7.11.1]
* 140887293: calcium-dependent protein kinase 1-like [K13412; EC 2.7.11.1]
* 140890799: CDPK-related kinase 1-like [K13412; EC 2.7.11.1]
* 140891605: calcium-dependent protein kinase 13 [K13412; EC 2.7.11.1]
* 140892032: calcium-dependent protein kinase 32-like [K13412; EC 2.7.11.1]
* 140894474: calcium-dependent protein kinase 18-like [K13412; EC 2.7.11.1]
* 140894554: calcium-dependent protein kinase 26 [K13412; EC 2.7.11.1]
* 140894759: calcium-dependent protein kinase SK5 [K13412; EC 2.7.11.1]
* 140892295: mitogen-activated protein kinase kinase 4-like [K13413; EC 2.7.12.2]
* 140886141: BRASSINOSTEROID INSENSITIVE 1-associated receptor kinase 1-like [K13416; EC 2.7.10.1, 2.7.11.1]
* 140888195: LOW QUALITY PROTEIN: BRASSINOSTEROID INSENSITIVE 1-associated receptor kinase 1-like [K13416; EC 2.7.10.1, 2.7.11.1]
* 140872177: serine/threonine-protein kinase PBS1 [K13430; EC 2.7.11.1]
* 140875236: serine/threonine-protein kinase PBS1-like isoform X1 [K13430; EC 2.7.11.1]
* 140871054: pto-interacting protein 1 [K13436; EC 2.7.11.1]
* 140888453: PTI1-like tyrosine-protein kinase 1 isoform X1 [K13436; EC 2.7.11.1]
* 140864554: caltractin-like [K13448]
* 140866512: polcalcin Nic t 1-like [K13448]
* 140878858: mitogen-activated protein kinase homolog MMK1-like [K14512; EC 2.7.11.24]
* 140884316: mitogen-activated protein kinase homolog MMK1 isoform X1 [K14512; EC 2.7.11.24]
* 140885269: mitogen-activated protein kinase homolog MMK1-like [K14512; EC 2.7.11.24]
* 140859976: 3-ketoacyl-CoA synthase 1-like [K15397; EC 2.3.1.199]
* 140880402: 3-ketoacyl-CoA synthase 6-like [K15397; EC 2.3.1.199]
* 140881021: WRKY transcription factor 1 [K18834]
* 140886352: mitogen-activated protein kinase 3-like [K20536; EC 2.7.11.24]
* 140875670: mitogen-activated protein kinase 4-like isoform X1 [K20600; EC 2.7.11.24]
* 140881684: mitogen-activated protein kinase homolog MMK2 [K20600; EC 2.7.11.24]
